D-Amino acid metabolism - Niallia sp. Man26
KEGG pathway nil00470
Organism: Niallia sp. Man26 (Prokaryotes > Bacteria > Bacilli > Niallia)
The steps and any description are KEGG's general ones. This genome's genes are matched to them by orthology.
Only part of this genome's gene assignments is listed here.
Class: Metabolism > Metabolism of other amino acids

[Reactions]
  D-Ornithine <=> 5-Amino-2-oxopentanoic acid. D-Ornithine + 2-Oxo acid <=> 5-Amino-2-oxopentanoic acid + D-Amino acid (R02459, EC 2.6.1.21). Catalysed by D-alanine transaminase: dat (L8T27_015080).
  D-Arginine <=> 5-Guanidino-2-oxopentanoate. D-Arginine + 2-Oxo acid <=> 5-Guanidino-2-oxopentanoate + D-Amino acid (R02924, EC 2.6.1.21). Catalysed by D-alanine transaminase: dat.
  L-Alanine <=> D-Alanine (R00401, EC 5.1.1.1). Catalysed by alanine racemase: alr (L8T27_001610).
  D-Alanine <=> Pyruvate. D-Alanine + 2-Oxoglutarate <=> Pyruvate + D-Glutamate (R01148, EC 2.6.1.21). Catalysed by D-alanine transaminase: dat.
  D-Alanine <=> Pyruvate. D-Amino acid + Pyruvate <=> 2-Oxo acid + D-Alanine (R01344, EC 2.6.1.21). Catalysed by D-alanine transaminase: dat.
  D-Alanine => O-D-Alanyl-poly(ribitol phosphate). ATP + D-Alanine + Poly(ribitol phosphate) <=> AMP + Diphosphate + O-D-Alanyl-poly(ribitol phosphate) (R02718, EC 6.1.1.13). Catalysed by D-alanine--poly(phosphoribitol) ligase subunit 1: dltA (L8T27_024570); D-alanine--poly(phosphoribitol) ligase subunit 2: dltC (L8T27_024580).
  D-Glutamine => D-Glutamate. D-Glutamine + H2O <=> D-Glutamate + Ammonia (R01579, EC 3.5.1.2). Catalysed by glutaminase: glsA (L8T27_009735); phosphoribosylformylglycinamidine synthase subunit PurQ / glutaminase: purQ (L8T27_002020).
  D-Glutamate => UDP-N-acetylmuramoyl-L-alanyl-D-glutamate. ATP + UDP-N-acetylmuramoyl-L-alanine + D-Glutamate <=> ADP + Orthophosphate + UDP-N-acetylmuramoyl-L-alanyl-D-glutamate (R02783, EC 6.3.2.9). Catalysed by UDP-N-acetylmuramoylalanine--D-glutamate ligase: murD (L8T27_006645).
  L-Glutamate <=> D-Glutamate (R00260, EC 5.1.1.3). Catalysed by glutamate racemase: racE (L8T27_014470).
  D-Phenylalanine <=> Phenylpyruvate. D-Phenylalanine + 2-Oxoglutarate <=> Phenylpyruvate + D-Glutamate (R01582, EC 2.6.1.21). Catalysed by D-alanine transaminase: dat.
  LL-2,6-Diaminoheptanedioate <=> meso-2,6-Diaminoheptanedioate (R02735, EC 5.1.1.7). Catalysed by diaminopimelate epimerase: dapF (L8T27_011720).
  meso-2,6-Diaminoheptanedioate => L-Lysine. meso-2,6-Diaminoheptanedioate <=> L-Lysine + CO2 (R00451, EC 4.1.1.20). Catalysed by diaminopimelate decarboxylase: lysA (L8T27_012745).
  D-Lysine => 6-Amino-2-oxohexanoate. D-Lysine + 2-Oxo acid <=> 6-Amino-2-oxohexanoate + D-Amino acid (R02851, EC 2.6.1.21). Catalysed by D-alanine transaminase: dat.
